Type IV secretion system in Thiopseudomonas alkaliphila B4199

Genome GCF_001267175.1 (Gammaproteobacteria); 3 of 18 orthologous groups present.

- VirB4, Type IV secretion system ATPase VirB4 (COG3451): AKN87_RS07230 (WP_080995530.1, 944 aa)
- VirD4, Type IV secretion/DNA transfer system ATPase VirD4/TraG/TraD (COG3505): AKN87_RS07180 (WP_080995528.1, 739 aa)
- TrbL, Type IV secretion/DNA transfer system protein TrbL, VirB6//TrbL family (COG3846): AKN87_RS05620 (WP_053102751.1, 512 aa)
Not found in this genome: VirB1 (COG6031), VirB2 (COG3838), VirB3 (COG3702), VirB5 (COG6032), VirB6 (COG3704), VirB7 (COG6033), VirB8 (COG3736), VirB9 (COG3504), VirB10 (COG2948), VirB11 (COG0630), VirD2 (COG3843), VirJ (COG3946), TraF (COG4959), TrbD (COG5268), TrbF (COG3701)
